Protein biosynthesis > ribosome biogenesis > large ribosomal subunit (LSU) > LSU processome > pre-60S ribosomal subunit nuclear assembly > assembly factor (NLE)
Lonicera japonica, MapMan bin assignment (PLAZA 5.0)

Identifier: 17.1.2.2.1.12
Parent bin: Protein biosynthesis > ribosome biogenesis > large ribosomal subunit (LSU) > LSU processome > pre-60S ribosomal subunit nuclear assembly

Genes assigned to this bin (1):
- Lj3A990T71
